MapMan bin: Protein biosynthesis > ribosome biogenesis > small ribosomal subunit (SSU) > SSU proteome > component RPS27
Species: Magnolia biondii
Database: MapMan bin assignment (PLAZA 5.0)
Identifier: 17.1.3.1.28
Parent bin: Protein biosynthesis > ribosome biogenesis > small ribosomal subunit (SSU) > SSU proteome

Genes assigned to this bin (3):
- MBI07_g07564_MAGBIO
- MBI07_g13956_MAGBIO
- MBI11_g02481_MAGBIO
